# Cellular respiration > oxidative phosphorylation > cytochrome c oxidase complex > accessory assembly components > membrane insertase component COX18/Oxa1

Organism: Malus domestica
Source: MapMan bin assignment (PLAZA 5.0)

Genes assigned to this bin (2):
- MD06G1106300
- MD07G1148500

Identifier: 2.4.5.2.6
Parent bin: Cellular respiration > oxidative phosphorylation > cytochrome c oxidase complex > accessory assembly components
